2-deoxy-D-ribose 1-phosphate degradation in Sedimentibacter saalensis

Class: Carbohydrate degradation. Proteins placed by automatic annotation (unreviewed entries).

Sub-pathway: D-glyceraldehyde 3-phosphate and acetaldehyde from 2-deoxy-alpha-D-ribose 1-phosphate
Step 2 of 2: deoxyribose-phosphate aldolase (EC 4.1.2.4). Genes: deoC (LY60_00783, A0A562JHL4)
  2-deoxy-D-ribose 5-phosphate = D-glyceraldehyde 3-phosphate + acetaldehyde [RHEA:12821]
